MicroRNAs in cancer - Oryx dammah (scimitar-horned oryx)
KEGG pathway oda05206
Organism: Oryx dammah (scimitar-horned oryx) (Eukaryotes > Animals > Mammals > Artiodactyla)
Genes are placed on KEGG's reference pathway by orthology. The organism may not use every step.
Class: Human Diseases > Cancer: overview

MicroRNA (miRNA) is a cluster of small non-encoding RNA molecules of 21 - 23 nucleotides in length, which controls gene expression post-transcriptionally either via the degradation of target mRNAs or the inhibition of protein translation. Using high-throughput profiling, dysregulation of miRNAs has been widely observed in different stages of cancer. The upregulation (overexpression) of specific miRNAs could lead to the repression of tumor suppressor gene expression, and conversely the downregulation of specific miRNAs could result in an increase of oncogene expression; both these situations induce subsequent malignant effects on cell proliferation, differentiation, and apoptosis that lead to tumor growth and progress. The miRNA signatures of cancer observed in various studies differ significantly. These inconsistencies occur due to the differences in the study populations and methodologies used. This pathway map shows the summarized results from various studies in 9 cancers, each of which is presented in a review article.

Genes:
- WNT3A (120864656): protein Wnt-3a [K00312]
- WNT3 (120866987): proto-oncogene Wnt-3 [K00312]
- HMOX1 (120858594): heme oxygenase 1 [K00510; EC 1.14.14.18]
- DNMT1 (120863986): DNA (cytosine-5)-methyltransferase 1 [K00558; EC 2.1.1.37]
- PIK3CB (120857849): phosphatidylinositol 4,5-bisphosphate 3-kinase catalytic subunit beta isoform [K00922; EC 2.7.1.153]
- PIK3CA (120871400): phosphatidylinositol 4,5-bisphosphate 3-kinase catalytic subunit alpha isoform [K00922; EC 2.7.1.153]
- PIK3CD (120880186): phosphatidylinositol 4,5-bisphosphate 3-kinase catalytic subunit delta isoform isoform X1 [K00922; EC 2.7.1.153]
- PTEN (120873785): phosphatidylinositol-3,4,5-trisphosphate 3-phosphatase and dual-specificity protein phosphatase PTEN [K01110; EC 3.1.3.16, 3.1.3.48, 3.1.3.67]
- PLCG1 (120869330): 1-phosphatidylinositol 4,5-bisphosphate phosphodiesterase gamma-1 isoform X1 [K01116; EC 3.1.4.11]
- PLAU (120865293): urokinase plasminogen activator [K01348; EC 3.4.21.73]
- MMP9 (120869126): matrix metalloproteinase-9 (gelatinase B) [K01403; EC 3.4.24.35]
- GLS (120854685): glutaminase kidney isoform, mitochondrial isoform X1 [K01425; EC 3.5.1.2]
- GLS2 (120857455): glutaminase liver isoform, mitochondrial isoform X1 [K01425; EC 3.5.1.2]
- 120852624: adenomatous polyposis coli protein isoform X1 [K02085]
- 120861004: adenomatous polyposis coli protein isoform X1 [K02085]
- APC2 (120863696): adenomatous polyposis coli protein 2 isoform X1 [K02085]
- CDK6 (120877860): cyclin-dependent kinase 6 [K02091; EC 2.7.11.22]
- BCL2 (120880862): apoptosis regulator Bcl-2 [K02161]
- CASP3 (120865721): caspase-3 [K02187; EC 3.4.22.56]
- FZD3 (120860622): frizzled-3 [K02329]
- MCL1 (120855923): myeloid leukemia cell differntiation protein MCL-1 [K02539]
- NFKB1 (120861869): nuclear factor NF-kappa-B p105 subunit isoform X1 [K02580]
- NOTCH1 (120852153): neurogenic locus notch homolog protein 1 [K02599]
- 120856226: phosphatidylinositol 3-kinase regulatory subunit gamma [K02649]
- PIK3R2 (120864210): phosphatidylinositol 3-kinase regulatory subunit beta isoform X1 [K02649]
- PIK3R1 (120879604): phosphatidylinositol 3-kinase regulatory subunit alpha isoform X1 [K02649]
- PRKCA (120866588): protein kinase C alpha type isoform X1 [K02677; EC 2.7.11.13]
- HRAS (120874214): GTPase HRas isoform X1 [K02833]
- SOS1 (120851694): son of sevenless homolog 1 isoform X1 [K03099]
- SOS2 (120853124): son of sevenless homolog 2 [K03099]
- PDGFA (120882986): platelet-derived growth factor subunit A [K04359]
- EGFR (120867903): epidermal growth factor receptor [K04361; EC 2.7.10.1]
- PDGFRA (120862113): platelet-derived growth factor receptor alpha [K04363; EC 2.7.10.1]
- GRB2 (120866765): growth factor receptor-bound protein 2 [K04364]
- RAF1 (120868108): RAF proto-oncogene serine/threonine-protein kinase isoform X1 [K04366; EC 2.7.11.1]
- MAP2K1 (120852527): dual specificity mitogen-activated protein kinase kinase 1 isoform X1 [K04368; EC 2.7.12.2]
- 120860906: dual specificity mitogen-activated protein kinase kinase 1 isoform X1 [K04368; EC 2.7.12.2]
- MAP2K2 (120864821): dual specificity mitogen-activated protein kinase kinase 2 isoform X1 [K04369; EC 2.7.12.2]
- MAPK1 (120871418): mitogen-activated protein kinase 1 [K04371; EC 2.7.11.24]
- MAPK3 (120876943): mitogen-activated protein kinase 3 [K04371; EC 2.7.11.24]
- 120882996: mitogen-activated protein kinase 1-like [K04371; EC 2.7.11.24]
- MYC (120878883): myc proto-oncogene protein [K04377]
- STMN1 (120855085): stathmin [K04381]
- CRK (120866233): adapter molecule crk isoform X1 [K04438]
- CRKL (120871323): crk-like protein [K04438]
- RPS6KA5 (120853536): ribosomal protein S6 kinase alpha-5 isoform X1 [K04445; EC 2.7.11.1]
- 120861697: LOW QUALITY PROTEIN: ribosomal protein S6 kinase alpha-5-like [K04445; EC 2.7.11.1]
- TP53 (120866037): cellular tumor antigen p53 isoform X1 [K04451]
- MAPK7 (120867405): mitogen-activated protein kinase 7 isoform X1 [K04464; EC 2.7.11.24]
- EP300 (120857601): histone acetyltransferase p300 [K04498; EC 2.3.1.48]
- CREBBP (120874330): E1A/CREB-binding protein [K04498; EC 2.3.1.48]
- CCND1 (120874144): G1/S-specific cyclin-D1 [K04503]
- RHOA (120868267): transforming protein RhoA [K04513]
- ROCK1 (120881120): rho-associated protein kinase 1 [K04514; EC 2.7.11.39]
- BMPR2 (120854606): bone morphogenetic protein receptor type-2 [K04671; EC 2.7.11.30]
- STAT3 (120867076): signal transducer and activator of transcription 3 isoform X1 [K04692]
- SOCS1 (120855768): suppressor of cytokine signaling 1 [K04694]
- PIM1 (120870184): serine\/threonine-protein kinase pim-1 [K04702; EC 2.7.11.1]
- ATM (120876210): serine-protein kinase ATM [K04728; EC 2.7.11.1]
- ERBB2 (120867212): receptor tyrosine-protein kinase erbB-2 [K05083; EC 2.7.10.1]
- ERBB3 (120857431): LOW QUALITY PROTEIN: receptor tyrosine-protein kinase erbB-3 [K05084; EC 2.7.10.1]
- PDGFRB (120863403): platelet-derived growth factor receptor beta isoform X1 [K05089; EC 2.7.10.1]
- FGFR3 (120861835): fibroblast growth factor receptor 3 isoform X1 [K05094; EC 2.7.10.1]
- MET (120878210): hepatocyte growth factor receptor isoform X1 [K05099; EC 2.7.10.1]
- VEGFA (120870090): vascular endothelial growth factor A isoform X1 [K05448]
- EFNA3 (120855746): ephrin-A [K05462]
- EFNA1 (120855748): ephrin-A [K05462]
- EFNA4 (120855749): ephrin-A [K05462]
- EFNA5 (120863473): ephrin-A [K05462]
- EFNA2 (120863704): ephrin-A [K05462]
- 120877508: LOW QUALITY PROTEIN: ATP-dependent translocase ABCB1-like [K05658; EC 7.6.2.2]
- ABCC1 (120875192): multidrug resistance-associated protein 1 isoform X1 [K05665; EC 7.6.2.3]
- PAK4 (120872390): serine\/threonine-protein kinase PAK 4 isoform X1 [K05734; EC 2.7.11.1]
- RDX (120876232): radixin isoform X1 [K05762]
- PLCG2 (120873247): 1-phosphatidylinositol 4,5-bisphosphate phosphodiesterase gamma-2 [K05859; EC 3.1.4.11]
- CDC25B (120868903): M-phase inducer phosphatase 2 isoform X1 [K05866; EC 3.1.3.48]
- CDC25C (120863610): M-phase inducer phosphatase 3 [K05867; EC 3.1.3.48]
- HDAC1 (120854213): histone deacetylase 1 [K06067; EC 3.5.1.98]
- HDAC2 (120862479): histone deacetylase 2 [K06067; EC 3.5.1.98]
- 120871857: histone deacetylase 1-like [K06067; EC 3.5.1.98]
- TNC (120861792): tenascin [K06252]
- TNXB (120870580): tenascin [K06252]
- TNR (120880546): tenascin [K06252]
- TNN (120880548): tenascin [K06252]
- CD44 (120876875): CD44 antigen isoform X1 [K06256]
- SHC1 (120855734): SHC-transforming protein 1 [K06279]
- ITGA5 (120858295): integrin alpha-5 [K06484]
- ITGB3 (120866975): integrin beta-3 [K06493]
- ABL1 (120852101): tyrosine-protein kinase ABL1 isoform X1 [K06619; EC 2.7.10.2]
- E2F3 (120870281): transcription factor E2F3 [K06620]
- 120862141: cyclin-dependent kinase inhibitor 2A-like isoform X1 [K06621]
- CDKN1B (120858866): cyclin-dependent kinase inhibitor 1B [K06624]
- CDKN1A (120870199): cyclin-dependent kinase inhibitor 1 [K06625]
- CCNE1 (120873257): G1/S-specific cyclin-E1 [K06626]
- CCNE2 (120878476): G1/S-specific cyclin-E2 [K06626]
- MDM2 (120857720): E3 ubiquitin-protein ligase Mdm2 [K06643; EC 2.3.2.27]
- CDC25A (120868201): M-phase inducer phosphatase 1 isoform X1 [K06645; EC 3.1.3.48]
- IRS2 (120883252): insulin receptor substrate 2 [K07187]
- MTOR (120880214): serine/threonine-protein kinase mTOR [K07203; EC 2.7.11.1]
- RPTOR (120866846): regulatory-associated protein of mTOR isoform X1 [K07204]
- IKBKB (120865846): inhibitor of nuclear factor kappa-B kinase subunit beta isoform X1 [K07209; EC 2.7.11.10]
- 120851684: cytochrome P450 1B1 [K07410; EC 1.14.14.1]
- 120869048: vitamin D3 24-hydroxylase [K07436; EC 1.14.15.16]
- VIM (120869568): vimentin [K07606]
- KRAS (120858492): GTPase KRas isoform X1 [K07827]
- NRAS (120856043): GTPase NRas [K07828]
- MMP16 (120878519): matrix metalloproteinase-16 (membrane-inserted) [K07996; EC 3.4.24.-]
- EZR (120862802): ezrin [K08007]
- DDIT4 (120865319): DNA-damage-inducible transcript 4 [K08270]
- ST14 (120874467): suppressor of tumorigenicity protein 14 [K08670; EC 3.4.21.109]
- HMGA2 (120857698): high mobility group AT-hook protein 2 [K09283]
- HOXD10 (120854305): homrobox protein Hox-D10 [K09295]
- ZEB1 (120869018): zinc finger homeobox protein 1 [K09299]
- E2F2 (120855099): transcription factor E2F2 [K09389]
- RASSF1 (120868307): ras association domain-containing protein 1 isoform X1 [K09850]
- MDM4 (120879981): protein Mdm4 [K10127]
- SERPINB5 (120880860): serpin B5 [K10139]
- CCNG1 (120863337): cyclin G1 [K10145]
- TP63 (120872633): tumor protein p63 [K10149]
- CCND2 (120857878): G1/S-specific cyclin-D2 [K10151]
- TPM1 (120853067): tropomyosin alpha-1 chain isoform X1 [K10373]
- UBE2I (120872805): ubiquitin-conjugating enzyme E2 I [K10577]
- BRCA1 (120867062): breast cancer type 1 susceptibility protein [K10605; EC 2.3.2.27]
- HDAC4 (120856643): histone deacetylase 4 [K11406; EC 3.5.1.98]
- HDAC5 (120867041): histone deacetylase 5 isoform X1 [K11406; EC 3.5.1.98]
- SIRT1 (120865204): NAD-dependent protein deacetylase sirtuin-1 isoform X1 [K11411; EC 2.3.1.286]
- EZH2 (120877871): histone-lysine N-methyltransferase EZH2 isoform X1 [K11430; EC 2.1.1.356]
- BMI1 (120869319): polycomb group RING finger protein 4 [K11459]
- DICER1 (120875311): endoribonuclease Dicer [K11592; EC 3.1.26.-]
- PTGS2 (120880449): prostaglandin G/H synthase 2 [K11987; EC 1.14.99.1]
- TRIM71 (120867865): tripartite motif-containing protein 71 [K12035; EC 2.3.2.27]
- MARCKS (120862480): myristoylated alanine-rich C-kinase substrate [K12561]
- 120854499: heterogeneous nuclear ribonucleoprotein K-like [K12886]
- HNRNPK (120866757): heterogeneous nuclear ribonucleoprotein K isoform X1 [K12886]
- 120868479: heterogeneous nuclear ribonucleoprotein K-like [K12886]
- TGFB2 (120880130): transforming growth factor beta-2 proprotein isoform X1 [K13376]
- SLC7A1 (120882908): high affinity cationic amino acid transporter 1 [K13863]
- BAK1 (120869828): bcl-2 homologous antagonist/killer [K14021]
- SLC45A3 (120879955): solute carrier family 45 member 3 [K15379]
- IRS1 (120854447): insulin receptor substrate 1 [K16172]
- BCL2L11 (120883514): Bcl-2-like protein 11 [K16341]
- THBS1 (120853227): thrombospondin-1 isoform X1 [K16857]
- PDCD4 (120873626): programmed cell death protein 4 [K16865]
- TIMP3 (120858618): metalloproteinase inhibitor 3 [K16866]
- SPRY2 (120883270): protein sprouty homolog 2 [K17383]
- PDGFB (120857626): platelet-derived growth factor subunit B isoform X1 [K17386]
- 120852500: kinesin-like protein KIF23 isoform X1 [K17387]
- 120860879: kinesin-like protein KIF23 isoform X1 [K17387]
- 120862653: LOW QUALITY PROTEIN: kinesin-like protein KIF23 [K17387]
- 120874680: sororin-like isoform X1 [K17390]
- IGF2BP1 (120867301): insulin-like growth factor 2 mRNA-binding protein 1 isoform X1 [K17391]
- DNMT3A (120851597): DNA (cytosine-5)-methyltransferase 3A isoform X1 [K17398; EC 2.1.1.37]
- 120860698: zinc finger protein ZFPM2 [K17442]
- ZFPM2 (120878951): zinc finger protein ZFPM2 [K17442]
- SHC4 (120852962): SHC-transforming protein 4 [K17449]
- E2F1 (120868702): transcription factor E2F1 [K17454]
- BMF (120853223): Bcl-2-modifying factor [K17460]
- RECK (120882291): reversion-inducing-cysteine-rich protein with kazal motifs [K17461]
- PRKCE (120851733): protein kinase C epsilon type isoform X1 [K18050; EC 2.7.11.13]
- PRKCB (120876193): protein kinase C beta type isoform X1 [K19662; EC 2.7.11.13]
- PRKCG (120871941): protein kinase C gamma type [K19663; EC 2.7.11.13]
- NOTCH2 (120855992): neurogenic locus notch homolog protein 2 [K20994]
- NOTCH3 (120864149): neurogenic locus notch homolog protein 3 [K20995]
- NOTCH4 (120870592): Notch 4 [K20996]
- FSCN1 (120856254): fascin [K23551]
- ZEB2 (120854317): zinc finger homeobox protein 2 [K23560]
- SOX4 (120870288): transcription factor SOX4 (SOX group C) [K23581]
- FOXP1 (120868424): forkhead box protein P1 [K23582]
